Organism: Pedobacter steynii. Proteins placed by automatic annotation (unreviewed entries).

Sub-pathway: D-alanine from L-alanine
Step 1 of 1: alanine racemase (EC 5.1.1.1). Genes: BFS30_16500 (A0A1D7QQC7), SAMN05421820_10295 (A0A1G9MR97)
  L-alanine = D-alanine [RHEA:20249]

Pathway: D-alanine biosynthesis (amino-acid biosynthesis) in Pedobacter steynii.
